Organism: Streptomyces solincola. Proteins placed by automatic annotation (unreviewed entries).

Sub-pathway: N-formimidoyl-L-glutamate from L-histidine
Step 1 of 3: histidine ammonia-lyase (EC 4.3.1.3). Genes: hutH (C6N75_08590, A0A2S9PYX6)
  L-histidine = trans-urocanate + NH4(+) [RHEA:21232]
Step 2 of 3: urocanate hydratase (EC 4.2.1.49). Genes: hutU (C6N75_26680, A0A2S9PP91)
  4-imidazolone-5-propanoate = trans-urocanate + H2O [RHEA:13101]

Pathway: L-histidine degradation into L-glutamate (amino-acid degradation) in Streptomyces solincola.
